Organism: Billgrantia gudaonensis. Proteins placed by automatic annotation (unreviewed entries).

Sub-pathway: 2-amino-4-hydroxy-6-hydroxymethyl-7,8-dihydropteridine diphosphate from 7,8-dihydroneopterin triphosphate
Step 3 of 4: dihydroneopterin aldolase (EC 4.1.2.25); 7,8-dihydroneopterin epimerase (EC 5.1.99.8). Genes: SAMN04487954_10562 (A0A1G8U4B3)
  7,8-dihydroneopterin = 6-hydroxymethyl-7,8-dihydropterin + glycolaldehyde [RHEA:10540]
  7,8-dihydroneopterin = 7,8-dihydromonapterin [RHEA:45328]

Sub-pathway: 7,8-dihydrofolate from 2-amino-4-hydroxy-6-hydroxymethyl-7,8-dihydropteridine diphosphate and 4-aminobenzoate
Step 1 of 2: dihydropteroate synthase (EC 2.5.1.15). Genes: SAMN04487954_11926 (A0A1G9CWG8)
  (7,8-dihydropterin-6-yl)methyl diphosphate + 4-aminobenzoate = 7,8-dihydropteroate + diphosphate [RHEA:19949]
Step 2 of 2: tetrahydrofolate synthase (EC 6.3.2.17); dihydrofolate synthase (EC 6.3.2.12). Genes: SAMN04487954_104231 (A0A1G8T8J9)
  (6S)-5,6,7,8-tetrahydrofolyl-(gamma-L-Glu)(n) + L-glutamate + ATP = (6S)-5,6,7,8-tetrahydrofolyl-(gamma-L-Glu)(n+1) + ADP + phosphate + H(+) [RHEA:10580]
  7,8-dihydropteroate + L-glutamate + ATP = 7,8-dihydrofolate + ADP + phosphate + H(+) [RHEA:23584]
  (6R)-5,10-methylenetetrahydrofolyl-(gamma-L-Glu)(n) + L-glutamate + ATP = (6R)-5,10-methylenetetrahydrofolyl-(gamma-L-Glu)(n+1) + ADP + phosphate + H(+) [RHEA:51912]
  10-formyltetrahydrofolyl-(gamma-L-Glu)(n) + L-glutamate + ATP = 10-formyltetrahydrofolyl-(gamma-L-Glu)(n+1) + ADP + phosphate + H(+) [RHEA:51904]

Sub-pathway: 5,6,7,8-tetrahydrofolate from 7,8-dihydrofolate
Step 1 of 1: dihydrofolate reductase (EC 1.5.1.3). Genes: SAMN04487954_1169 (A0A1G9BNG2)
  (6S)-5,6,7,8-tetrahydrofolate + NADP(+) = 7,8-dihydrofolate + NADPH + H(+) [RHEA:15009]

Not placed at a step:
Other members. Genes: SAMN04487954_10563 (A0A1G8U4T0), SAMN04487954_11944 (A0A1G9CYD2)

Pathway: tetrahydrofolate biosynthesis (cofactor biosynthesis) in Billgrantia gudaonensis.
